MapMan bin: Protein biosynthesis > translation initiation > Pre-Initiation Complex (PIC) module > eIF3 mRNA-to-PIC binding complex > component eIF3k
Species: Davidia involucrata
Database: MapMan bin assignment (PLAZA 5.0)
Identifier: 17.4.1.3.11
Parent bin: Protein biosynthesis > translation initiation > Pre-Initiation Complex (PIC) module > eIF3 mRNA-to-PIC binding complex

Genes assigned to this bin (1):
- Dinv25506
